Organism: Sorghum bicolor
Source: MapMan bin assignment (PLAZA 5.0)

Genes assigned to this bin (1):
- LOC8078841 (phosphomevalonate kinase, peroxisomal)

MapMan bin: Secondary metabolism > terpenoids > mevalonate pathway > phosphomevalonate kinase
Identifier: 9.1.1.5
Parent bin: Secondary metabolism > terpenoids > mevalonate pathway
